Methane metabolism - Arcobacter aquimarinus
KEGG pathway aaqi00680
Organism: Arcobacter aquimarinus (Prokaryotes > Bacteria > Campylobacterota > Arcobacter)
The steps and any description are KEGG's general ones. This genome's genes are matched to them by orthology.
Class: Metabolism > Energy metabolism

Methane is metabolized principally by methanotrophs and methanogens in the global carbon cycle. Methanotrophs consume methane as the only source of carbon, while methanogens produce methane as a metabolic byproduct. Methylotrophs, which are microorganisms that can obtain energy for growth by oxidizing one-carbon compounds, such as methanol and methane, are situated between methanotrophs and methanogens. Methanogens can obtain energy for growth by converting a limited number of substrates to methane under anaerobic conditions. Three types of methanogenic pathways are known: CO2 to methane, methanol to methane, and acetate to methane. Methanogens use 2-mercaptoethanesulfonate (CoM; coenzyme M) as the terminal methyl carrier in methanogenesis and have four enzymes for CoM biosynthesis. Coenzyme B-Coenzyme M heterodisulfide reductase (Hdr), requiring for the final reaction steps of methanogenic pathway, is divided into two types: cytoplasmic HdrABC in most methanogens and membrane-bound HdrED in Methanosarcina species. In methanotrophs and methyltrophs methane is oxidized to form formaldehyde, which is at the diverging point for further oxidation to CO2 for energy source and assimilation for biosynthesis. There are three pathways that convert formaldehyde to C2 or C3 compounds: serine pathway, ribulose monophosphate pathway, and xylulose monophosphate pathway. The first two pathways are found in prokaryotes and the third is found in yeast. As a special case of methylotrophs, various amines can be used as carbon sources in trimethylamine metabolism.

Serine biosynthesis, glycerate-3P => serine (module M00020, partly present)
Step 1: 3-Phospho-D-glycerate => 3-Phosphonooxypyruvate. 3-Phospho-D-glycerate + NAD+ <=> 3-Phosphonooxypyruvate + NADH + H+ (R01513, EC 1.1.1.95). Catalysed by D-3-phosphoglycerate dehydrogenase / 2-oxoglutarate reductase: serA (AAQM_2232).
Step 2: 3-Phosphonooxypyruvate => O-Phospho-L-serine. Reaction R04173. No gene is listed for this step.
Step 3: O-Phospho-L-serine => L-Serine. O-Phospho-L-serine + H2O <=> L-Serine + Orthophosphate (R00582, EC 3.1.3.3). Catalysed by phosphoserine phosphatase: serB (AAQM_0288).

Formaldehyde assimilation, xylulose monophosphate pathway (module M00344, partly present)
Step 1: Formaldehyde => Glycerone. Reaction R01440. No gene is listed for this step.
Step 2: Glycerone => Glycerone phosphate. Reaction R01011. No gene is listed for this step.
Step 3: Glycerone phosphate <=> D-Fructose 1,6-bisphosphate. D-Fructose 1,6-bisphosphate <=> Glycerone phosphate + D-Glyceraldehyde 3-phosphate (R01068, EC 4.1.2.13). Catalysed by fructose-bisphosphate aldolase, class II: fbaA (AAQM_0431).
Step 4: D-Fructose 1,6-bisphosphate => D-Fructose 6-phosphate. D-Fructose 1,6-bisphosphate + H2O <=> D-Fructose 6-phosphate + Orthophosphate (R00762, EC 3.1.3.11). Catalysed by fructose-1,6-bisphosphatase I: fbp (AAQM_1284).

Further reactions
- Glycine => L-Serine. 5,10-Methylenetetrahydrofolate + Glycine + H2O <=> Tetrahydrofolate + L-Serine (R00945, EC 2.1.2.1). Catalysed by glycine hydroxymethyltransferase: glyA1 (AAQM_1768), glyA2 (AAQM_1680), glyA3 (AAQM_1684).
- 2-Phospho-D-glycerate <=> Phosphoenolpyruvate. 2-Phospho-D-glycerate <=> Phosphoenolpyruvate + H2O (R00658, EC 4.2.1.11). Catalysed by enolase 1/2/3: eno (AAQM_2387).
- Oxaloacetate => (S)-Malate. (S)-Malate + NAD+ <=> Oxaloacetate + NADH + H+ (R00342, EC 1.1.1.37). Catalysed by malate dehydrogenase: mdh (AAQM_1187).
- Acetate <=> Acetyl phosphate. ATP + Acetate <=> ADP + Acetyl phosphate (R00315, EC 2.7.2.1). Catalysed by acetate kinase: ackA1 (AAQM_0540), ackA2 (AAQM_0542).
- Acetyl phosphate <=> Acetyl-CoA. Acetyl-CoA + Orthophosphate <=> CoA + Acetyl phosphate (R00230, EC 2.3.1.8). Catalysed by phosphate acetyltransferase: pta (AAQM_0541).
- Acetate <=> Acetyl-CoA. ATP + Acetate + CoA <=> AMP + Diphosphate + Acetyl-CoA (R00235, EC 6.2.1.1). Catalysed by acetyl-CoA synthetase: AAQM_2071.
- (2R)-3-Sulfolactate => 3-Sulfopyruvate. (2R)-3-Sulfolactate + NAD+ <=> 3-Sulfopyruvate + NADH + H+ (R07136, EC 1.1.1.37). Catalysed by malate dehydrogenase: mdh.
- L-Serine => 5,10-Methylenetetrahydromethanopterin. L-Serine + 5,6,7,8-Tetrahydromethanopterin <=> 5,10-Methylenetetrahydromethanopterin + Glycine + H2O (R09099, EC 2.1.2.1). Catalysed by glycine hydroxymethyltransferase: glyA1, glyA2, glyA3.
- 2-Phospho-D-glycerate <=> 3-Phospho-D-glycerate (R01518, EC 5.4.2.12). Catalysed by 2,3-bisphosphoglycerate-independent phosphoglycerate mutase: pgm (AAQM_2163).
- Formate => CO2. Formate + NAD+ <=> H+ + CO2 + NADH (R00519, EC 1.17.1.9). Catalysed by formate dehydrogenase major subunit: fdhN (AAQM_1708); formate dehydrogenase iron-sulfur subunit: fdhGIII (AAQM_1707); formate dehydrogenase subunit gamma: fdhO (AAQM_1706).
- Acetyl-CoA => Pyruvate. 2 Reduced ferredoxin + Acetyl-CoA + CO2 + 2 H+ <=> 2 Oxidized ferredoxin + Pyruvate + CoA (R01196, EC 1.2.7.1). Catalysed by pyruvate ferredoxin oxidoreductase alpha subunit: porA (AAQM_0154); pyruvate ferredoxin oxidoreductase beta subunit: porB (AAQM_0153); pyruvate ferredoxin oxidoreductase delta subunit: porD (AAQM_0155).

Compounds on the reference map, across all species
CO2; Pyruvate; Acetyl-CoA; Acetate; Oxaloacetate; Glycine; Glyoxylate; Formate; L-Serine; Formaldehyde; Phosphoenolpyruvate; L-Tyrosine; D-Fructose 6-phosphate; Tetrahydrofolate; Glycerone phosphate; D-Glyceraldehyde 3-phosphate; Methanol; 5,10-Methylenetetrahydrofolate; (S)-Malate; Hydroxypyruvate; Glycerone; 3-Phospho-D-glycerate; D-Ribulose 5-phosphate; Methylamine; Acetyl phosphate; D-Xylulose 5-phosphate; CO; D-Glycerate; 2-Oxoadipate; D-Fructose 1,6-bisphosphate; Tyramine; Dimethylamine; Trimethylamine; Sulfoacetaldehyde; 2-Phospho-D-glycerate; Methanofuran; Coenzyme F420; Formylmethanofuran; O-Phospho-L-serine; S-Formylglutathione; N-Methyl-L-glutamate; Reduced coenzyme F420; Trimethylamine N-oxide; 5,6,7,8-Tetrahydromethanopterin; 5-Formyl-5,6,7,8-tetrahydromethanopterin; Methane; 3-Phosphonooxypyruvate; Coenzyme M; 2-(Methylthio)ethanesulfonate; 5,10-Methenyltetrahydromethanopterin; L-Malyl-CoA; 5,10-Methylenetetrahydromethanopterin; 5-Methyl-5,6,7,8-tetrahydromethanopterin; Coenzyme B; 5-Amino-6-(1-D-ribitylamino)uracil; Coenzyme M 7-mercaptoheptanoylthreonine-phosphate heterodisulfide; 3-Sulfopyruvate; D-arabino-Hex-3-ulose 6-phosphate; (2R)-O-Phospho-3-sulfolactate; (2R)-3-Sulfolactate; S-(Hydroxymethyl)glutathione; (R)-(Homo)2-citrate; 2-Oxopimelate; 2-Oxosuberate; 7-Oxoheptanoic acid; 7-Mercaptoheptanoic acid; 7-Mercaptoheptanoylthreonine; (-)-threo-Iso(homo)2-citrate; (R)-(Homo)3-citrate; (-)-threo-Iso(homo)3-citrate; 5-Methyl-H4SPT; Tetrahydrosarcinapterin; Coenzyme F420-3; Coenzyme F420-1; Coenzyme F420-0; 7,8-Didemethyl-8-hydroxy-5-deazariboflavin; (2S)-Lactyl-2-diphospho-5'-guanosine; (2S)-2-Phospholactate; cis-(Homo)2-aconitate; cis-(Homo)3-aconitate; gamma-Glutamyltyramine; (5-Formylfuran-3-yl)methyl phosphate; [5-(Aminomethyl)furan-3-yl]methyl phosphate; [5-(Aminomethyl)furan-3-yl]methyl diphosphate; (4-{4-[2-(gamma-L-Glutamylamino)ethyl]phenoxymethyl}furan-2-yl)methanamine; 5-Amino-5-(4-hydroxybenzyl)-6-(D-ribitylimino)-5,6-dihydrouracil; Dehydro coenzyme F420-0; Enolpyruvoyl-2-diphospho-5'-guanosine

Related pathways
- Glycolysis / Gluconeogenesis; Pentose phosphate pathway; Glycine, serine and threonine metabolism; Lysine biosynthesis; Glyoxylate and dicarboxylate metabolism; Other carbon fixation pathways; Riboflavin metabolism; Folate biosynthesis; Nitrogen metabolism; Sulfur metabolism
